Cardiobacterium hominis NCTC10426

Carbohydrate-active enzymes of this genome, by CAZy family (locus or protein name [GenBank protein]).
Taxonomy ID: 2718
Lineage: cellular organisms; Bacteria; Pseudomonadati; Pseudomonadota; Gammaproteobacteria; Cardiobacteriales; Cardiobacteriaceae; Cardiobacterium
Glycoside Hydrolases (GH) in 27 proteins; GlycosylTransferases (GT) in 22 proteins; Carbohydrate Esterases (CE) in 4 proteins; Carbohydrate-Binding Modules (CBM) in 3 proteins

GH3
  NCTC10426_00723 (NagZ) [VEG76696.1]
GH13
  NCTC10426_00677 (TreA) [VEG76651.1]
GH16
  NCTC10426_01574 (Exsh_2) [VEG77521.1]
  NCTC10426_00218 (Exsh_1) [VEG76206.1]
GH16+GH135
  NCTC10426_02443 (Glca_2) [VEG78372.1]
GH23
  NCTC10426_01658 [VEG77604.1]
  NCTC10426_02183 (MltF) [VEG78122.1]
  NCTC10426_02184 (Slt_2) [VEG78123.1]
  NCTC10426_02092 [VEG78031.1]
  NCTC10426_02182 (Slt_1) [VEG78121.1]
GH24
  NCTC10426_01624 [VEG77570.1]
  NCTC10426_01013 [VEG76974.1]
GH26+GH26
  NCTC10426_02160 (Mana_2) [VEG78099.1]
GH31
  NCTC10426_00372 (YicI) [VEG76352.1]
GH32
  NCTC10426_01713 (ScrB) [VEG77659.1]
GH39+GH20
  NCTC10426_00568 (StrH) [VEG76548.1]
GH65
  NCTC10426_02451 (KojP) [VEG78380.1]
GH77+GH13
  NCTC10426_00806 (GlgB) [VEG76774.1]
GH103
  NCTC10426_02265 (Mltb_2) [VEG78199.1]
  NCTC10426_01031 (Mltb_1) [VEG76992.1]
GH186
  NCTC10426_01377 (MdoG) [VEG77329.1]
GHnc
  NCTC10426_02034 [VEG77973.1]
  NCTC10426_02411 (YceG) [VEG78341.1]
GT1
  NCTC10426_01158 [VEG77114.1]
GT2
  NCTC10426_00945 (YfdH) [VEG76908.1]
  NCTC10426_01062 (SpsA) [VEG77023.1]
  NCTC10426_01360 (Glft1) [VEG77312.1]
  NCTC10426_01376 (MdoH) [VEG77328.1]
  NCTC10426_01362 (Glft2) [VEG77314.1]
  NCTC10426_00507 [VEG76487.1]
GT2+GT2
  NCTC10426_00469 [VEG76449.1]
GT4
  NCTC10426_01160 (PimA) [VEG77116.1]
  NCTC10426_01159 [VEG77115.1]
GT5
  NCTC10426_00809 (GlgA) [VEG76777.1]
GT19
  NCTC10426_02247 (LpxB) [VEG78181.1]
GT28
  NCTC10426_02278 (MurG) [VEG78212.1]
GT30
  NCTC10426_00742 (WaaA) [VEG76714.1]
GT35
  NCTC10426_01272 (MalP) [VEG77227.1]
GT51
  NCTC10426_01133 (PbpD) [VEG77089.1]
  NCTC10426_01342 (MrcB) [VEG77296.1]
GT111+GT8
  NCTC10426_01164 (GspA) [VEG77120.1]
GT119
  NCTC10426_01030 (MrdB) [VEG76991.1]
  NCTC10426_02280 (FtsW) [VEG78214.1]
GT121
  NCTC10426_00470 [VEG76450.1]
CE4
  NCTC10426_00431 (PdaA) [VEG76411.1]
CE9
  NCTC10426_00223 (Naga_1) [VEG76211.1]
  NCTC10426_02440 (Naga_2) [VEG78369.1]
CE11
  NCTC10426_02272 (LpxC) [VEG78206.1]
CBM48+GH13
  NCTC10426_00807 (GlgX) [VEG76775.1]
CBM50
  NCTC10426_01915 (NlpD) [VEG77856.1]
  NCTC10426_02009 [VEG77948.1]